Solute transport > carrier-mediated transport > BART superfamily > BASS family
Actinidia chinensis, MapMan bin assignment (PLAZA 5.0)

Identifier: 24.2.5.1
Parent bin: Solute transport > carrier-mediated transport > BART superfamily
Child terms with annotated genes: Solute transport > carrier-mediated transport > BART superfamily > BASS family > 2-keto acid transporter (BAT) (6); Solute transport > carrier-mediated transport > BART superfamily > BASS family > small solute transporter (BASS) (1)

Solute transport > carrier-mediated transport > BART superfamily > BASS family > 2-keto acid transporter (BAT) (6):
Actinidia01604, Actinidia02071, Actinidia03621, Actinidia09395, Actinidia23356, Actinidia30013

Solute transport > carrier-mediated transport > BART superfamily > BASS family > small solute transporter (BASS) (1):
- Actinidia18593
